Regulon: PGSC0003DMG400013402 targets
Species: Solanum tuberosum
Database: PlantRegMap
Method: promoter scan with the factor's binding motif, no further support

Genes with the motif in their promoter (1200):
PGSC0003DMG400020592, PGSC0003DMG400042464, PGSC0003DMG400011710, PGSC0003DMG400005020, PGSC0003DMG400037011, PGSC0003DMG401013914, PGSC0003DMG400035768, PGSC0003DMG400002756, PGSC0003DMG400019271, PGSC0003DMG400031106, PGSC0003DMG400009957, PGSC0003DMG400008145, PGSC0003DMG400041078, PGSC0003DMG400044221, PGSC0003DMG400046690, PGSC0003DMG400004617, PGSC0003DMG400034683, PGSC0003DMG401026419, PGSC0003DMG400039531, PGSC0003DMG400000806, PGSC0003DMG400044306, PGSC0003DMG400034951, PGSC0003DMG400023609, PGSC0003DMG400026567, PGSC0003DMG400020013,
PGSC0003DMG400035827, PGSC0003DMG402027917, PGSC0003DMG401029222, PGSC0003DMG400027721, PGSC0003DMG400019889, PGSC0003DMG400045677, PGSC0003DMG400047048, PGSC0003DMG400028641, PGSC0003DMG400013311, PGSC0003DMG400019361, PGSC0003DMG400046489, PGSC0003DMG400040891, PGSC0003DMG400015480, PGSC0003DMG400019816, PGSC0003DMG400035359, PGSC0003DMG400009555, PGSC0003DMG400041164, PGSC0003DMG400020943, PGSC0003DMG400034871, PGSC0003DMG400004599, PGSC0003DMG400008817, PGSC0003DMG402019957, PGSC0003DMG400040917, PGSC0003DMG400038056, PGSC0003DMG400013187,
PGSC0003DMG401000083, PGSC0003DMG400008848, PGSC0003DMG400005761, PGSC0003DMG400030454, PGSC0003DMG400034322, PGSC0003DMG400006957, PGSC0003DMG400015370, PGSC0003DMG400041221, PGSC0003DMG400042869, PGSC0003DMG400031099, PGSC0003DMG400021695, PGSC0003DMG400044853, PGSC0003DMG400045512, PGSC0003DMG400027588, PGSC0003DMG400039600, PGSC0003DMG400038826, PGSC0003DMG400029155, PGSC0003DMG400045099, PGSC0003DMG400005773, PGSC0003DMG400023599, PGSC0003DMG400045412, PGSC0003DMG402028319, PGSC0003DMG400026047, PGSC0003DMG400028866, PGSC0003DMG400040210,
PGSC0003DMG400006895, PGSC0003DMG401019086, PGSC0003DMG400019998, PGSC0003DMG400034918, PGSC0003DMG400003269, PGSC0003DMG400026928, PGSC0003DMG400039813, PGSC0003DMG400007881, PGSC0003DMG400003129, PGSC0003DMG400009128, PGSC0003DMG400040240, PGSC0003DMG400013598, PGSC0003DMG400011114, PGSC0003DMG400024689, PGSC0003DMG400017447, PGSC0003DMG400016825, PGSC0003DMG400015051, STMYB44, PGSC0003DMG400045743, PGSC0003DMG400040905, PGSC0003DMG400011649, PGSC0003DMG400031263, PGSC0003DMG400009808, PGSC0003DMG400029387, PGSC0003DMG400015303,
PGSC0003DMG400027094, PGSC0003DMG400008620, PGSC0003DMG400009398, PGSC0003DMG400031139, PGSC0003DMG400013851, PGSC0003DMG400038171, PGSC0003DMG400020760, PGSC0003DMG400026283, PGSC0003DMG400046782, PGSC0003DMG400014527, PGSC0003DMG400040331, PGSC0003DMG400024093, PGSC0003DMG400006793, PGSC0003DMG400042449, PGSC0003DMG400024220, PGSC0003DMG400000365, PGSC0003DMG400003844, PGSC0003DMG400021912, PGSC0003DMG402033880, PGSC0003DMG400036737, PGSC0003DMG400000388, PGSC0003DMG400031748, PGSC0003DMG400045449, PGSC0003DMG400042002, PGSC0003DMG400005178,
PGSC0003DMG400039890, PGSC0003DMG401022314, PGSC0003DMG400029774, PGSC0003DMG400042489, PGSC0003DMG400037765, PGSC0003DMG402013876, PGSC0003DMG400042951, PGSC0003DMG400029879, PGSC0003DMG400017562, PGSC0003DMG400031315, PGSC0003DMG400026119, PGSC0003DMG400040306, PGSC0003DMG400015643, PGSC0003DMG400040420, PGSC0003DMG400024687, PGSC0003DMG400030707, PGSC0003DMG400009158, PGSC0003DMG400000282, PGSC0003DMG400046347, PGSC0003DMG400038711, PGSC0003DMG400006810, PGSC0003DMG400028384, PGSC0003DMG400041144, PGSC0003DMG400011542, PGSC0003DMG400002415,
PGSC0003DMG400003569, PGSC0003DMG400029644, PGSC0003DMG400001463, PGSC0003DMG400039721, PGSC0003DMG400035834, PGSC0003DMG400041172, PGSC0003DMG400040193, PGSC0003DMG400036179, PGSC0003DMG400044198, PGSC0003DMG400015612, PGSC0003DMG400029979, PGSC0003DMG400018939, PGSC0003DMG400031750, PGSC0003DMG400027986, PGSC0003DMG400004285, PGSC0003DMG400001847, PGSC0003DMG400042753, PGSC0003DMG400009987, PGSC0003DMG400016880, PGSC0003DMG400042129, PGSC0003DMG401021671, PGSC0003DMG400022190, PGSC0003DMG400043520, PGSC0003DMG400036864, PGSC0003DMG402020473,
PGSC0003DMG400035443, PGSC0003DMG400037451, PGSC0003DMG400005849, PGSC0003DMG400028673, PGSC0003DMG400034458, PGSC0003DMG400004662, PGSC0003DMG400042637, PGSC0003DMG400040969, PGSC0003DMG400037548, PGSC0003DMG400015280, PGSC0003DMG400004885, PGSC0003DMG400008104, PGSC0003DMG400007232, PGSC0003DMG400018418, PGSC0003DMG400008547, PGSC0003DMG400034404, PGSC0003DMG401018475, PGSC0003DMG400037794, PGSC0003DMG400005677, PGSC0003DMG400034960, PGSC0003DMG400043858, PGSC0003DMG400045009, PGSC0003DMG400009310, PGSC0003DMG401027015, PGSC0003DMG402019602,
PGSC0003DMG400008389, PGSC0003DMG402011202, PGSC0003DMG400004864, PGSC0003DMG400035549, PGSC0003DMG400013900, PGSC0003DMG400017891, PGSC0003DMG400025163, PGSC0003DMG400017589, PGSC0003DMG400019202, PGSC0003DMG400037062, PGSC0003DMG400028637, PGSC0003DMG400041979, PGSC0003DMG402030647, PGSC0003DMG400002320, PGSC0003DMG400014459, PGSC0003DMG400035761, PGSC0003DMG400041786, PGSC0003DMG400013548, PGSC0003DMG400027287, PGSC0003DMG400034890, PGSC0003DMG400039423, PGSC0003DMG400034122, PGSC0003DMG400040895, PGSC0003DMG400023353, PGSC0003DMG400044826,
PGSC0003DMG400006510, PGSC0003DMG400010352, PGSC0003DMG400020868, PGSC0003DMG400034941, PGSC0003DMG400023074, PGSC0003DMG400018500, PGSC0003DMG400020528, PGSC0003DMG400034843, PGSC0003DMG400046396, PGSC0003DMG400001464, PGSC0003DMG400023487, PGSC0003DMG400013068, PGSC0003DMG400007279, PGSC0003DMG400039137, PGSC0003DMG400037289, PGSC0003DMG400006185, PGSC0003DMG400039350, PGSC0003DMG400028373, PGSC0003DMG400045306, PGSC0003DMG400038543, PGSC0003DMG400022701, PGSC0003DMG400039538, PGSC0003DMG400028502, PGSC0003DMG400030564, PGSC0003DMG400041032,
PGSC0003DMG400038160, PGSC0003DMG400028795, PGSC0003DMG401012455, PGSC0003DMG400044264, PGSC0003DMG400031074, PGSC0003DMG400016165, PGSC0003DMG400046480, PGSC0003DMG400036138, PGSC0003DMG400009786, PGSC0003DMG400005079, PGSC0003DMG400005582, PGSC0003DMG400017691, PGSC0003DMG400046103, PGSC0003DMG400005187, PGSC0003DMG400041770, PGSC0003DMG400045904, PGSC0003DMG400010742, PGSC0003DMG400002690, PGSC0003DMG400015112, PGSC0003DMG400015724, PGSC0003DMG400020319, PGSC0003DMG400004275, PGSC0003DMG400006107, PGSC0003DMG400004621, PGSC0003DMG400045008,
PGSC0003DMG400038942, PGSC0003DMG400040341, PGSC0003DMG402025923, PGSC0003DMG400020922, PGSC0003DMG400026989, PGSC0003DMG400037201, PGSC0003DMG402000528, PGSC0003DMG402003900, PGSC0003DMG400006378, PGSC0003DMG400041650, PGSC0003DMG400029390, PGSC0003DMG400026987, PGSC0003DMG400023240, PGSC0003DMG400037198, PGSC0003DMG400020546, PGSC0003DMG400006276, PGSC0003DMG400038583, PGSC0003DMG400027150, PGSC0003DMG400040199, PGSC0003DMG400038612, PGSC0003DMG400021255, PGSC0003DMG400015379, PGSC0003DMG400020384, PGSC0003DMG400021008, PGSC0003DMG400012405,
PGSC0003DMG400042984, PGSC0003DMG400041878, PGSC0003DMG400024475, PGSC0003DMG400019058, PGSC0003DMG400023164, PGSC0003DMG400026957, PGSC0003DMG400035690, PGSC0003DMG400035022, PGSC0003DMG400041701, PGSC0003DMG400043792, PGSC0003DMG400042538, PGSC0003DMG400039743, PGSC0003DMG401025809, PGSC0003DMG400045029, PGSC0003DMG400025528, PGSC0003DMG400018919, PGSC0003DMG400006618, PGSC0003DMG400001097, PGSC0003DMG400011703, PGSC0003DMG400021749, PGSC0003DMG400032187, PGSC0003DMG400005172, PGSC0003DMG400038085, PGSC0003DMG402001235, PGSC0003DMG400017597,
PGSC0003DMG400039554, PGSC0003DMG402019086, PGSC0003DMG400042785, PGSC0003DMG400012391, PGSC0003DMG400025569, PGSC0003DMG400028735, PGSC0003DMG400038263, PGSC0003DMG400046956, PGSC0003DMG400034905, PGSC0003DMG400011166, PGSC0003DMG400004046, PGSC0003DMG400040250, PGSC0003DMG400010559, PGSC0003DMG400043631, PGSC0003DMG400038621, PGSC0003DMG400019420, PGSC0003DMG400008215, PGSC0003DMG400044295, PGSC0003DMG400046922, PGSC0003DMG400034588, PGSC0003DMG400012174, PGSC0003DMG400024495, PGSC0003DMG400039098, PGSC0003DMG400018356, PGSC0003DMG400023743,
PGSC0003DMG400037452, PGSC0003DMG400031789, PGSC0003DMG400047161, PGSC0003DMG400031065, PGSC0003DMG400017290, PGSC0003DMG400040928, PGSC0003DMG400022975, PGSC0003DMG400038238, PGSC0003DMG400008676, PGSC0003DMG400014931, PGSC0003DMG400042700, PGSC0003DMG400013910, PGSC0003DMG400039744, PGSC0003DMG402028588, PGSC0003DMG400046894, PGSC0003DMG400016729, PGSC0003DMG400013115, PGSC0003DMG400004722, PGSC0003DMG400013692, PGSC0003DMG400014424, PGSC0003DMG400015374, PGSC0003DMG400035375, PGSC0003DMG400008940, PGSC0003DMG400040986, PGSC0003DMG400020561,
PGSC0003DMG400006423, PGSC0003DMG400002741, PGSC0003DMG400007557, PGSC0003DMG400003264, PGSC0003DMG400020475, PGSC0003DMG400043890, PGSC0003DMG400018605, PGSC0003DMG400028736, PGSC0003DMG400038559, PGSC0003DMG400041802, PGSC0003DMG400027278, PGSC0003DMG400008867, PGSC0003DMG400018403, PGSC0003DMG400018429, PGSC0003DMG400033068, PGSC0003DMG400043953, PGSC0003DMG400013449, PGSC0003DMG400004918, PGSC0003DMG400015473, PGSC0003DMG401026992, PGSC0003DMG400029266, PGSC0003DMG400024880, PGSC0003DMG400022639, PGSC0003DMG400012453, PGSC0003DMG400042533,
PGSC0003DMG400044969, PGSC0003DMG401002701, PGSC0003DMG400022710, PGSC0003DMG400006509, PGSC0003DMG400006104, PGSC0003DMG400013191, PGSC0003DMG400028833, PGSC0003DMG400034855, PGSC0003DMG400028821, PGSC0003DMG400033639, PGSC0003DMG400018535, PGSC0003DMG400026944, PGSC0003DMG400044868, PGSC0003DMG400008659, PGSC0003DMG400026216, PGSC0003DMG400044438, PGSC0003DMG400043036, PGSC0003DMG400012851, PGSC0003DMG400038203, PGSC0003DMG400030191, PGSC0003DMG400041944, PGSC0003DMG400035349, PGSC0003DMG400025276, PGSC0003DMG400040399, PGSC0003DMG400030544,
PGSC0003DMG400012285, PGSC0003DMG400016736, PGSC0003DMG400038477, PGSC0003DMG400037513, PGSC0003DMG400023512, PGSC0003DMG400032543, PGSC0003DMG400037060, PGSC0003DMG400038416, PGSC0003DMG400029868, PGSC0003DMG400012129, PGSC0003DMG400016956, PGSC0003DMG400017259, PGSC0003DMG400039345, PGSC0003DMG400034882, PGSC0003DMG400025424, PGSC0003DMG400038281, PGSC0003DMG401001552, PGSC0003DMG400042595, PGSC0003DMG400019760, PGSC0003DMG400045450, PGSC0003DMG400040868, PGSC0003DMG400000993, PGSC0003DMG400029735, PGSC0003DMG400039928, PGSC0003DMG400039427,
PGSC0003DMG400000112, PGSC0003DMG400045996, PGSC0003DMG400023886, PGSC0003DMG400013716, WIN2, PGSC0003DMG400007442, PGSC0003DMG400011644, PGSC0003DMG400035818, PGSC0003DMG400037319, PGSC0003DMG400038767, PGSC0003DMG400013121, PGSC0003DMG402010558, PGSC0003DMG400010787, PGSC0003DMG400035272, PGSC0003DMG400005460, PGSC0003DMG400041616, PGSC0003DMG400041467, PGSC0003DMG400035193, PGSC0003DMG400043146, PGSC0003DMG400038271, PGSC0003DMG400000505, PGSC0003DMG400021730, PGSC0003DMG400045495, PGSC0003DMG400047076, PGSC0003DMG400028355,
PGSC0003DMG400012991, PGSC0003DMG400010415, PGSC0003DMG400041674, PGSC0003DMG400043235, NAC2, PGSC0003DMG400031232, PGSC0003DMG400035961, PGSC0003DMG400043767, PGSC0003DMG400019612, PGSC0003DMG400001802, PGSC0003DMG400027542, PGSC0003DMG400032567, PGSC0003DMG402017980, PGSC0003DMG402030469, PGSC0003DMG401013065, PGSC0003DMG400022269, PGSC0003DMG400019437, PGSC0003DMG400038382, PGSC0003DMG400025862, PGSC0003DMG400035800, PGSC0003DMG400016467, PGSC0003DMG400035582, PGSC0003DMG400011606, PGSC0003DMG400016367, PGSC0003DMG402023336,
PGSC0003DMG400015373, PGSC0003DMG400024482, PGSC0003DMG400035894, PGSC0003DMG400042962, PGSC0003DMG400037346, PGSC0003DMG400021140, PGSC0003DMG400039595, PGSC0003DMG400021099, PGSC0003DMG402019891, PGSC0003DMG400026284, PGSC0003DMG400042303, PGSC0003DMG400011143, PGSC0003DMG400015653, PGSC0003DMG400035853, PGSC0003DMG400029751, PGSC0003DMG400010853, PGSC0003DMG400045562, PGSC0003DMG400004699, PGSC0003DMG400016008, PGSC0003DMG400015840, PGSC0003DMG400011347, PGSC0003DMG400023317, PGSC0003DMG400041130, PGSC0003DMG400011088, PGSC0003DMG400037690,
PGSC0003DMG400008689, PGSC0003DMG400022332, PGSC0003DMG400023037, PGSC0003DMG400004142, PGSC0003DMG400032151, PGSC0003DMG400030721, PGSC0003DMG400046448, PGSC0003DMG400030025, PGSC0003DMG400018087, PGSC0003DMG400002149, PGSC0003DMG400011248, PGSC0003DMG400012349, PGSC0003DMG400030052, PGSC0003DMG400037473, PGSC0003DMG401028565, PGSC0003DMG400035482, PGSC0003DMG400037669, PGSC0003DMG400038026, PGSC0003DMG400009501, PGSC0003DMG400044848, PGSC0003DMG400017543, PGSC0003DMG400027667, PGSC0003DMG400001792, PGSC0003DMG400039726, PGSC0003DMG400046577,
PGSC0003DMG400030614, PGSC0003DMG400038112, PGSC0003DMG400002411, PGSC0003DMG400000150, PGSC0003DMG400041042, PGSC0003DMG400023930, PGSC0003DMG402012139, PGSC0003DMG400013081, PGSC0003DMG400013588, PGSC0003DMG400024799, PGSC0003DMG400008123, PGSC0003DMG400007742, PGSC0003DMG400026552, PGSC0003DMG400043991, PGSC0003DMG402008996, PGSC0003DMG400005293, PGSC0003DMG400005269, PGSC0003DMG400004373, PGSC0003DMG400025787, PGSC0003DMG400046780, PGSC0003DMG400039481, PGSC0003DMG400046393, PGSC0003DMG402014514, PGSC0003DMG400035241, PGSC0003DMG400035352,
PGSC0003DMG400041578, F3'5'H, PGSC0003DMG400035299, PGSC0003DMG400046977, PGSC0003DMG400010074, PGSC0003DMG400014808, PGSC0003DMG400044375, PGSC0003DMG401021334, PGSC0003DMG400039615, PGSC0003DMG400040830, PGSC0003DMG400044359, PGSC0003DMG400020199, PGSC0003DMG400036402, PGSC0003DMG400027130, PGSC0003DMG400008410, PGSC0003DMG400027560, PGSC0003DMG400008981, PGSC0003DMG400008740, PGSC0003DMG400002375, PGSC0003DMG400047297, PGSC0003DMG400017949, PGSC0003DMG400046493, PGSC0003DMG400010044, PGSC0003DMG400018916, PGSC0003DMG400023689,
PGSC0003DMG400042974, PGSC0003DMG400012319, PGSC0003DMG400022178, PGSC0003DMG400023724, PGSC0003DMG400047246, SAP3, PGSC0003DMG400041278, PGSC0003DMG400009350, PGSC0003DMG400028441, PGSC0003DMG400017892, PGSC0003DMG400012257, PGSC0003DMG400026941, PGSC0003DMG400018397, PGSC0003DMG400006042, PGSC0003DMG400008004, PGSC0003DMG400025782, PGSC0003DMG400043495, PGSC0003DMG400041682, PGSC0003DMG400004247, PGSC0003DMG400046818, PGSC0003DMG400021135, PGSC0003DMG400011469, PGSC0003DMG400041712, PGSC0003DMG400043294, PGSC0003DMG400022138,
PGSC0003DMG402018777, PGSC0003DMG400001329, PGSC0003DMG400030318, PGSC0003DMG400007281, PGSC0003DMG400018967, PGSC0003DMG400045368, PGSC0003DMG401025167, PGSC0003DMG400029407, PGSC0003DMG400041394, PGSC0003DMG400039949, PGSC0003DMG400045305, PGSC0003DMG400031454, PGSC0003DMG400040093, PGSC0003DMG400020802, PGSC0003DMG402015931, PGSC0003DMG403027860, PGSC0003DMG400000409, PGSC0003DMG400037177, PGSC0003DMG400009504, PGSC0003DMG400027849, PGSC0003DMG400004710, PGSC0003DMG400025927, PGSC0003DMG402008332, PGSC0003DMG400021702, AMYA1,
PGSC0003DMG400012448, PGSC0003DMG400046824, PGSC0003DMG400018085, PGSC0003DMG401009863, PGSC0003DMG400027602, PGSC0003DMG400028435, PGSC0003DMG400023140, PGSC0003DMG400038891, PGSC0003DMG400008591, PGSC0003DMG400002752, PGSC0003DMG402026447, PGSC0003DMG400043690, PGSC0003DMG400035743, PGSC0003DMG400009014, PGSC0003DMG400003448, PGSC0003DMG400027233, PGSC0003DMG400007295, PGSC0003DMG400032139, PGSC0003DMG400005282, PGSC0003DMG400046455, PGSC0003DMG400019163, PGSC0003DMG400007078, PGSC0003DMG400040438, PGSC0003DMG400034914, PGSC0003DMG400002956,
PGSC0003DMG400040227, PGSC0003DMG400038194, PGSC0003DMG400001736, PGSC0003DMG400026911, PGSC0003DMG400003978, PGSC0003DMG400000364, PGSC0003DMG400005151, PGSC0003DMG400027118, PGSC0003DMG400022219, PGSC0003DMG400006241, PGSC0003DMG400038331, PGSC0003DMG400004746, PGSC0003DMG400000965, PGSC0003DMG400024339, PGSC0003DMG400022294, PGSC0003DMG400039687, PGSC0003DMG400026401, PGSC0003DMG400018569, PGSC0003DMG400041127, PGSC0003DMG400026343, PGSC0003DMG400007357, PGSC0003DMG400022254, PGSC0003DMG400004776, PGSC0003DMG400031816, PGSC0003DMG400027535,
PGSC0003DMG400016932, PGSC0003DMG400039759, PGSC0003DMG400034308, PGSC0003DMG400035504, PGSC0003DMG400021258, PGSC0003DMG400021520, PGSC0003DMG400037109, PGSC0003DMG400016004, PGSC0003DMG400017009, PGSC0003DMG400044163, PGSC0003DMG400025086, PGSC0003DMG400042128, PGSC0003DMG400036090, PGSC0003DMG400023528, PGSC0003DMG403024509, PGSC0003DMG400030571, PGSC0003DMG400042392, PGSC0003DMG400047113, PGSC0003DMG401021193, PGSC0003DMG400028969, PGSC0003DMG400014700, PGSC0003DMG400018242, PGSC0003DMG400045469, PGSC0003DMG400002555, PGSC0003DMG400028630,
PGSC0003DMG400027682, PGSC0003DMG400028648, PGSC0003DMG400000398, PGSC0003DMG400005017, PGSC0003DMG400042085, PGSC0003DMG402022702, PGSC0003DMG400006853, PGSC0003DMG400018251, PGSC0003DMG400022917, PGSC0003DMG400045063, PGSC0003DMG400029194, PGSC0003DMG401013254, PGSC0003DMG400010175, PGSC0003DMG400008462, PGSC0003DMG400025576, PGSC0003DMG400011245, PGSC0003DMG400024551, PGSC0003DMG400045415, PGSC0003DMG400017435, PGSC0003DMG400006954, PGSC0003DMG401030679, PGSC0003DMG400017881, PGSC0003DMG400034954, PGSC0003DMG400004055, PGSC0003DMG400016538,
PGSC0003DMG400030834, PGSC0003DMG400044149, PGSC0003DMG400037225, PGSC0003DMG400016281, PGSC0003DMG400000803, PGSC0003DMG400042801, PGSC0003DMG400024458, PGSC0003DMG400034369, PGSC0003DMG400038090, PGSC0003DMG400014922, PGSC0003DMG400041445, PGSC0003DMG400038189, PGSC0003DMG400041937, PGSC0003DMG400040650, PGSC0003DMG401024557, PGSC0003DMG400043861, PGSC0003DMG400016394, PGSC0003DMG401000100, PGSC0003DMG400040360, PGSC0003DMG400001765, PGSC0003DMG400012251, PGSC0003DMG400046668, PGSC0003DMG402008890, PGSC0003DMG400046250, PGSC0003DMG400000728,
PGSC0003DMG400027209, PGSC0003DMG400038931, PGSC0003DMG400002513, PGSC0003DMG400030565, PGSC0003DMG400046500, PGSC0003DMG400037222, PGSC0003DMG400014736, PGSC0003DMG400001689, PGSC0003DMG400042065, PGSC0003DMG400002360, PGSC0003DMG400011498, PGSC0003DMG400046678, PGSC0003DMG400021606, PGSC0003DMG400009874, PGSC0003DMG400043229, PGSC0003DMG400045795, PGSC0003DMG400003001, PGSC0003DMG400046458, PGSC0003DMG400030088, PGSC0003DMG400045817, PGSC0003DMG400039911, PGSC0003DMG400010775, PGSC0003DMG400005795, PGSC0003DMG400006612, PGSC0003DMG400030209,
PGSC0003DMG400026163, PGSC0003DMG401004281, PGSC0003DMG400022988, PGSC0003DMG400037968, PGSC0003DMG400030558, PGSC0003DMG400007581, PGSC0003DMG400000677, PGSC0003DMG400046172, PGSC0003DMG400007533, PGSC0003DMG400021540, PGSC0003DMG400045039, PGSC0003DMG400040823, PGSC0003DMG400022304, PGSC0003DMG400016785, PGSC0003DMG400008124, PGSC0003DMG402023533, PGSC0003DMG400040732, PGSC0003DMG400019087, PGSC0003DMG400000702, PGSC0003DMG400027187, PGSC0003DMG400014379, PGSC0003DMG400023521, PGSC0003DMG400001813, PGSC0003DMG400046587, PGSC0003DMG400043652,
PGSC0003DMG400009499, PGSC0003DMG400012355, PGSC0003DMG400008748, PGSC0003DMG400040486, PGSC0003DMG400041778, PGSC0003DMG400014581, PGSC0003DMG400043047, PGSC0003DMG400010363, PGSC0003DMG400041153, PGSC0003DMG401011138, PGSC0003DMG400042597, PGSC0003DMG400022915, PGSC0003DMG400006781, PGSC0003DMG400019408, PGSC0003DMG400015479, PGSC0003DMG400037576, PGSC0003DMG400025616, PGSC0003DMG400018820, PGSC0003DMG400018665, PGSC0003DMG400035016, PGSC0003DMG401008890, PGSC0003DMG402014864, PGSC0003DMG400034362, PGSC0003DMG400046210, PGSC0003DMG400046842,
PGSC0003DMG400014996, PGSC0003DMG400042114, PGSC0003DMG400009352, PGSC0003DMG400019582, PGSC0003DMG400006460, PGSC0003DMG400014395, PGSC0003DMG400024263, PGSC0003DMG400018162, PGSC0003DMG400034392, PGSC0003DMG400038012, PGSC0003DMG400037046, PGSC0003DMG400044737, PGSC0003DMG400035286, PGSC0003DMG400015999, PGSC0003DMG400038233, PGSC0003DMG402000111, PGSC0003DMG400003905, PGSC0003DMG401031751, PGSC0003DMG400002819, PGSC0003DMG400019653, PGSC0003DMG400036531, PGSC0003DMG400036734, PGSC0003DMG400014407, PGSC0003DMG400013984, PGSC0003DMG400033048,
PGSC0003DMG400042263, PGSC0003DMG400002955, PGSC0003DMG400047185, PGSC0003DMG402021239, PGSC0003DMG400040924, PGSC0003DMG400014251, PGSC0003DMG401002349, PGSC0003DMG400018566, PGSC0003DMG402024163, BSL2, PGSC0003DMG400016866, PGSC0003DMG400011328, PGSC0003DMG401029307, PGSC0003DMG400018784, PGSC0003DMG400004315, PGSC0003DMG400043600, PGSC0003DMG400007090, PGSC0003DMG400026955, PGSC0003DMG400029912, PGSC0003DMG400008850, PGSC0003DMG401014601, PGSC0003DMG400000167, PGSC0003DMG400030760, PGSC0003DMG400035162, PGSC0003DMG400007218,
PGSC0003DMG400006486, PGSC0003DMG400012341, PGSC0003DMG400006644, PGSC0003DMG400016984, PGSC0003DMG400029381, PGSC0003DMG401024842, PGSC0003DMG400023882, PGSC0003DMG400000628, PGSC0003DMG400026476, PGSC0003DMG400012918, PGSC0003DMG400021990, PGSC0003DMG400037540, PGSC0003DMG400014168, PGSC0003DMG400017969, PGSC0003DMG400047084, PGSC0003DMG401014514, PGSC0003DMG400045592, PGSC0003DMG400016400, PGSC0003DMG400005646, PGSC0003DMG400043848, PGSC0003DMG400014835, PGSC0003DMG400029845, PGSC0003DMG400014555, PGSC0003DMG400025967, PGSC0003DMG400037357,
PGSC0003DMG400017422, PGSC0003DMG400024575, PGSC0003DMG400028318, PGSC0003DMG400020249, PGSC0003DMG400034514, PGSC0003DMG400021363, PGSC0003DMG400040411, PGSC0003DMG400012232, PGSC0003DMG401019261, PGSC0003DMG400020009, PGSC0003DMG400035435, PGSC0003DMG400045794, PGSC0003DMG400025894, PGSC0003DMG400008574, PGSC0003DMG400022465, PGSC0003DMG400001811, PGSC0003DMG400040697, PGSC0003DMG400005016, PGSC0003DMG400017480, PGSC0003DMG400045801, PGSC0003DMG400038998, PGSC0003DMG400003000, PGSC0003DMG400016930, PGSC0003DMG400034950, PGSC0003DMG400000720,
PGSC0003DMG400045246, PGSC0003DMG401011260, PGSC0003DMG400007196, PGSC0003DMG400039369, PGSC0003DMG400039577, PGSC0003DMG400041423, PGSC0003DMG400038374, PGSC0003DMG400000603, PGSC0003DMG400037543, PGSC0003DMG400011732, PGSC0003DMG400022346, PGSC0003DMG400044532, PGSC0003DMG400020812, PGSC0003DMG400016883, PGSC0003DMG400038460, PGSC0003DMG400030840, PGSC0003DMG400014641, PGSC0003DMG400044745, PGSC0003DMG400035477, PGSC0003DMG400021189, PGSC0003DMG400005324, PGSC0003DMG400044436, PGSC0003DMG400008360, PGSC0003DMG400014077, PGSC0003DMG400017933,
PGSC0003DMG400024650, PGSC0003DMG400014368, PGSC0003DMG400043440, PGSC0003DMG400012722, PGSC0003DMG400044637, PGSC0003DMG400007283, PGSC0003DMG400009802, PGSC0003DMG401030235, PGSC0003DMG402020715, PGSC0003DMG400025215, PGSC0003DMG400041044, PGSC0003DMG400035581, PGSC0003DMG400022698, PGSC0003DMG400008251, PGSC0003DMG400007133, PGSC0003DMG400004204, PGSC0003DMG400003291, PGSC0003DMG400022155, PGSC0003DMG400044917, PGSC0003DMG400035128, PGSC0003DMG400012785, PGSC0003DMG400047202, PGSC0003DMG400006632, PGSC0003DMG400037673, PGSC0003DMG402019239,
PGSC0003DMG400019028, PGSC0003DMG400027891, PGSC0003DMG401024806, PGSC0003DMG400039820, PGSC0003DMG400017858, PGSC0003DMG402004870, PGSC0003DMG400037464, PGSC0003DMG401018896, PGSC0003DMG401026984, PGSC0003DMG400036575, PGSC0003DMG400031842, PGSC0003DMG400017491, PGSC0003DMG400022186, PGSC0003DMG400044961, PGSC0003DMG400034894, PGSC0003DMG400046356, PGSC0003DMG400015182, PGSC0003DMG400029149, PGSC0003DMG400032276, PGSC0003DMG400038594, PGSC0003DMG400006076, PGSC0003DMG400008112, PGSC0003DMG400021628, PGSC0003DMG400024980, PGSC0003DMG400020936,
PGSC0003DMG400036148, PGSC0003DMG400025996, PGSC0003DMG400008499, PGSC0003DMG400003043, PGSC0003DMG400009907, PGSC0003DMG400022248, PGSC0003DMG400043837, PGSC0003DMG401011202, PGSC0003DMG401005999, PGSC0003DMG400046740, PGSC0003DMG400022695, PGSC0003DMG400024840, PGSC0003DMG400040243, PGSC0003DMG401020557, PGSC0003DMG400007174, PGSC0003DMG400045709, PGSC0003DMG400035493, PGSC0003DMG400001445, PGSC0003DMG400007657, PGSC0003DMG400022796, PGSC0003DMG400028491, PGSC0003DMG400043699, PGSC0003DMG400001623, PGSC0003DMG400041245, PGSC0003DMG400005934,
PGSC0003DMG400046876, PGSC0003DMG400015582, PGSC0003DMG400012847, PGSC0003DMG402001159, PGSC0003DMG402027166, PGSC0003DMG400026438, PGSC0003DMG400038976, PGSC0003DMG402006332, PGSC0003DMG400036051, PGSC0003DMG400008869, PGSC0003DMG400019233, PGSC0003DMG400035490, PGSC0003DMG400042763, PGSC0003DMG400000116, PGSC0003DMG400040427, PGSC0003DMG400010228, PGSC0003DMG400043679, PGSC0003DMG400024572, PGSC0003DMG400004538, PGSC0003DMG400041679, PGSC0003DMG400008664, PGSC0003DMG400043194, PGSC0003DMG400010553, PGSC0003DMG400003828, PGSC0003DMG400035120,
PGSC0003DMG400009608, PGSC0003DMG400025384, PGSC0003DMG400036568, PGSC0003DMG400011805, PGSC0003DMG400025781, PGSC0003DMG400003334, PGSC0003DMG400003042, PGSC0003DMG400013614, PGSC0003DMG400022655, PGSC0003DMG400034809, PGSC0003DMG400035599, PGSC0003DMG400005867, PGSC0003DMG400022641, PGSC0003DMG400021626, PGSC0003DMG400039931, PGSC0003DMG401026940, PGSC0003DMG400008158, PGSC0003DMG400006991, PGSC0003DMG400036441, PGSC0003DMG400017527, PGSC0003DMG400019734, PGSC0003DMG400021523, PGSC0003DMG400034375, PGSC0003DMG400009658, PGSC0003DMG400000161,
PGSC0003DMG402010449, PGSC0003DMG400025254, PGSC0003DMG400011336, PGSC0003DMG400044502, PGSC0003DMG400026325, PGSC0003DMG400018100, PGSC0003DMG400028072, PGSC0003DMG400010893, PGSC0003DMG400035515, PGSC0003DMG400037768, PGSC0003DMG400023564, PGSC0003DMG402017810, PGSC0003DMG400014365, PGSC0003DMG402030729, PGSC0003DMG400015412, PGSC0003DMG400015306, PGSC0003DMG400004510, PGSC0003DMG400045555, PGSC0003DMG401019226, PGSC0003DMG400038656, PGSC0003DMG401018005, PGSC0003DMG400031786, PGSC0003DMG400005757, PGSC0003DMG400009081, PGSC0003DMG400009573,
PGSC0003DMG400047337, PGSC0003DMG400031374, PGSC0003DMG402020324, PGSC0003DMG400040740, PGSC0003DMG400010728, PGSC0003DMG400035976, PGSC0003DMG400023144, PGSC0003DMG400044903, PGSC0003DMG400007145, PGSC0003DMG400011013, PGSC0003DMG400028064, PGSC0003DMG400009264, PGSC0003DMG400016673, PGSC0003DMG400045517, PGSC0003DMG402010071, PGSC0003DMG400009213, PGSC0003DMG400014505, PGSC0003DMG400042536, PGSC0003DMG400046712, PGSC0003DMG400035014, PGSC0003DMG400005854, PGSC0003DMG400040134, PGSC0003DMG400030774, PGSC0003DMG400023399, PGSC0003DMG400028663,
PGSC0003DMG400025835, PGSC0003DMG400044830, PGSC0003DMG401010449, PGSC0003DMG400024112, PGSC0003DMG400045354, PGSC0003DMG400040040, PGSC0003DMG401009896, PGSC0003DMG400014512, PGSC0003DMG400035725, PGSC0003DMG400025154, PGSC0003DMG400010566, PGSC0003DMG400038764, PGSC0003DMG400024335, PGSC0003DMG400044819, PGSC0003DMG402028829, PGSC0003DMG401023624, PGSC0003DMG400045308, PGSC0003DMG401008010, PGSC0003DMG400010741, PGSC0003DMG400008290, PGSC0003DMG400042541, PGSC0003DMG400013357, PGSC0003DMG400025770, PGSC0003DMG402014557, PGSC0003DMG400039074,
PGSC0003DMG400024357, PGSC0003DMG400036669, PGSC0003DMG401005190, PGSC0003DMG400038983, PGSC0003DMG400011216, PGSC0003DMG400003868, PGSC0003DMG400034565, PGSC0003DMG400042724, PGSC0003DMG400014907, PGSC0003DMG400023680, PGSC0003DMG400032824, PGSC0003DMG400037577, PGSC0003DMG400030733, PGSC0003DMG401016399, PGSC0003DMG400036587, PGSC0003DMG400017358, PGSC0003DMG400021640, PGSC0003DMG400040441, PGSC0003DMG400023908, PGSC0003DMG402002858, PGSC0003DMG400045651, PGSC0003DMG400004348, PGSC0003DMG400041904, PGSC0003DMG400037524, PGSC0003DMG400019243
